Protoporphyrin-IX biosynthesis in Oceanobacillus oncorhynchi

Class: Porphyrin-containing compound metabolism. Proteins placed by automatic annotation (unreviewed entries).

Sub-pathway: 5-aminolevulinate from L-glutamyl-tRNA(Glu)
Step 1 of 2: glutamyl-tRNA reductase (EC 1.2.1.70). Genes: hemA (BN997_03838, A0A0A1MWY0)
  (S)-4-amino-5-oxopentanoate + tRNA(Glu) + NADP(+) = L-glutamyl-tRNA(Glu) + NADPH + H(+) [RHEA:12344]
Step 2 of 2: glutamate-1-semialdehyde 2,1-aminomutase (EC 5.4.3.8). Genes: hemL_2 (BN997_03834, A0A0A1MLG7), hemL1 (BN997_03067, A0A0A1MWF7)
  (S)-4-amino-5-oxopentanoate = 5-aminolevulinate [RHEA:14265]

Sub-pathway: coproporphyrinogen-III from 5-aminolevulinate
Step 1 of 4: porphobilinogen synthase (EC 4.2.1.24). Genes: hemB (BN997_03835, A0A0A1MWE9)
  2 5-aminolevulinate = porphobilinogen + 2 H2O + H(+) [RHEA:24064]
Step 3 of 4: uroporphyrinogen-III synthase (EC 4.2.1.75). Genes: BN997_03836 (A0A0A1MEW1)
  hydroxymethylbilane = uroporphyrinogen III + H2O [RHEA:18965]
Step 4 of 4: uroporphyrinogen decarboxylase (EC 4.1.1.37). Genes: hemE (BN997_03975, A0A0A1MXB0)
  uroporphyrinogen III + 4 H(+) = coproporphyrinogen III + 4 CO2 [RHEA:19865]
